Organism: Persicitalea jodogahamensis. Proteins placed by automatic annotation (unreviewed entries).

Sub-pathway: chorismate from D-erythrose 4-phosphate and phosphoenolpyruvate
Step 3 of 7: 3-dehydroquinate dehydratase (EC 4.2.1.10). Genes: aroQ (GCM10007390_18700, A0A8J3D309)
  3-dehydroquinate = 3-dehydroshikimate + H2O [RHEA:21096]
Step 5 of 7: shikimate kinase (EC 2.7.1.71). Genes: aroK (GCM10007390_38400, A0A8J3DBQ0)
  shikimate + ATP = 3-phosphoshikimate + ADP + H(+) [RHEA:13121]
Step 6 of 7: 3-phosphoshikimate 1-carboxyvinyltransferase (EC 2.5.1.19). Genes: aroA (GCM10007390_12220, A0A8J3D2D8)
  3-phosphoshikimate + phosphoenolpyruvate = 5-O-(1-carboxyvinyl)-3-phosphoshikimate + phosphate [RHEA:21256]
Step 7 of 7: chorismate synthase (EC 4.2.3.5). Genes: aroC (GCM10007390_01220, A0A8J3D3D0)
  5-O-(1-carboxyvinyl)-3-phosphoshikimate = chorismate + phosphate [RHEA:21020]

Pathway: chorismate biosynthesis (metabolic intermediate biosynthesis) in Persicitalea jodogahamensis.
